One subsystem of Oleispira_sp__MAG_02__testmultiplegenomes_RAST_fbamodel_SEED_model (TheMEMOLab/SalmonMicrobialGenomeAtlas_SMGA), a genome-scale metabolic model of Oleispira sp.: 8 reactions and 9 genes.
The model file names no subsystems; reactions are grouped by the subsystem or pathway that their identifiers have in BiGG, VMH, KEGG or MetaCyc, so a group may be only a fragment of its pathway.

1. NADPH:NAD+ oxidoreductase (B-specific), EC 1.6.1.1, 1.6.1.2, 1.6.1.3
   NAD + NADPH -> NADH + NADP  (cytosol_0)
   Genes: Oleispira_sp._MAG_02__testmultiplegenomes.RAST.CDS.2450 or Oleispira_sp._MAG_02__testmultiplegenomes.RAST.CDS.2449

2. Nicotinamide ribonucleotide phosphohydrolase, EC 3.1.3.5
   H2O + Nicotinamide ribonucleotide -> Phosphate + N-Ribosylnicotinamide  (cytosol_0)
   Genes: Oleispira_sp._MAG_02__testmultiplegenomes.RAST.CDS.1093 or Oleispira_sp._MAG_02__testmultiplegenomes.RAST.CDS.1965

3. Nicotinamide-D-ribonucleotide amidohydrolase, EC 3.5.1.42
   H2O + Nicotinamide ribonucleotide <-> NH3 + Nicotinate ribonucleotide  (cytosol_0)
   Genes: Oleispira_sp._MAG_02__testmultiplegenomes.RAST.CDS.1652

4. Nicotinate D-ribonucleotide phosphohydrolase, EC 3.1.3.5
   H2O + Nicotinate ribonucleotide -> Phosphate + Nicotinate D-ribonucleoside  (cytosol_0)
   Genes: Oleispira_sp._MAG_02__testmultiplegenomes.RAST.CDS.1965 or Oleispira_sp._MAG_02__testmultiplegenomes.RAST.CDS.1093 or Oleispira_sp._MAG_02__testmultiplegenomes.RAST.CDS.2330

5. ATP:nicotinamide-nucleotide adenylyltransferase, EC 2.7.7.1, 2.7.7.18
   ATP + Nicotinate ribonucleotide <-> PPi + Deamido-NAD  (cytosol_0)
   Genes: Oleispira_sp._MAG_02__testmultiplegenomes.RAST.CDS.1719

6. deamido NAD plus ammonia ligase AMP forming, EC 6.3.1.5, 6.3.5.1
   ATP + NH3 + Deamido-NAD -> NAD + PPi + AMP + 2 H+  (cytosol_0)
   Genes: Oleispira_sp._MAG_02__testmultiplegenomes.RAST.CDS.950

7. ATP:nicotinamide-nucleotide adenylyltransferase, EC 2.7.7.1, 2.7.7.18
   ATP + Nicotinamide ribonucleotide -> NAD + PPi  (cytosol_0)
   Genes: Oleispira_sp._MAG_02__testmultiplegenomes.RAST.CDS.1719

8. L aspartate oxygen oxidoreductase, EC 1.4.3.16
   O2 + L-Aspartate -> H2O2 + H+ + Iminoaspartate  (cytosol_0)
   Genes: Oleispira_sp._MAG_02__testmultiplegenomes.RAST.CDS.2061

Genes: Oleispira_sp._MAG_02__testmultiplegenomes.RAST.CDS.2450, Oleispira_sp._MAG_02__testmultiplegenomes.RAST.CDS.2449, Oleispira_sp._MAG_02__testmultiplegenomes.RAST.CDS.1965, Oleispira_sp._MAG_02__testmultiplegenomes.RAST.CDS.1093, Oleispira_sp._MAG_02__testmultiplegenomes.RAST.CDS.2330, Oleispira_sp._MAG_02__testmultiplegenomes.RAST.CDS.1652, Oleispira_sp._MAG_02__testmultiplegenomes.RAST.CDS.1719, Oleispira_sp._MAG_02__testmultiplegenomes.RAST.CDS.2061, Oleispira_sp._MAG_02__testmultiplegenomes.RAST.CDS.950

Subsystem: Nicotinate and nicotinamide metabolism